One subsystem of Path2Models BMID000000140327, a genome-scale metabolic model of Acyrthosiphon pisum: 1 reaction and 2 genes.
The model assigns no subsystems; reactions are grouped by the KEGG pathway of their KEGG reaction, so a group may be only a fragment of its pathway. Arrows are two-way because the pipeline did not curate directions.

1. L-tyrosine:2-oxoglutarate aminotransferase, EC 2.6.1.1, 2.6.1.5, 2.6.1.57, 2.6.1.9
   2-oxoglutarate + L-tyrosine zwitterion <-> 3-(4-hydroxyphenyl)pyruvate + L-glutamate  (intracellular)
   Genes: Got2 or Got1
   KEGG R00734

Subsystem: Novobiocin biosynthesis